One subsystem of Gut microbiome atlas model msp_0851, a genome-scale metabolic model of unclassified Clostridiales Family XIII. Incertae Sedis (metagenomic species pangenome msp_0851): 6 reactions.
The model file names no subsystems; reactions are grouped by the subsystem or pathway that their identifiers have in BiGG, VMH, KEGG or MetaCyc, so a group may be only a fragment of its pathway.

1. L-Leucine:2-oxoglutarate aminotransferase, EC 2.6.1.42, 2.6.1.6, 2.6.1.67
   2-Oxoglutarate + L-Leucine <=> L-Glutamate + 4MOP  (cytosol)

2. L-Valine:2-oxoglutarate aminotransferase, EC 2.6.1.42, 2.6.1.6
   2-Oxoglutarate + L-Valine <=> L-Glutamate + 3-Methyl-2-oxobutanoate  (cytosol)

3. L-Isoleucine:2-oxoglutarate aminotransferase, EC 2.6.1.42
   2-Oxoglutarate + L-Isoleucine <=> L-Glutamate + 3MOP  (cytosol)

4. L-3-Amino-isobutanoate:2-oxoglutarate aminotransferase, EC 2.6.1.22
   2-Oxoglutarate + L-3-Amino-isobutyrate <=> L-Glutamate + 3-Oxo-2-methylpropanoate  (cytosol)

5. (S)-Methylmalonate semialdehyde:NAD+ oxidoreductase, EC 1.2.1.3
   H2O + NAD + 3-Oxo-2-methylpropanoate => NADH + 2 H+ + Methylmalonate  (cytosol)

6. Propanoyl-CoA:carbon-dioxide ligase (ADP-forming), EC 6.4.1.3
   ATP + Propionyl-CoA + H2CO3 => ADP + Phosphate + H+ + D-methylmalonyl-CoA  (cytosol)

Subsystem: Valine, leucine and isoleucine degradation